# Lipid metabolism > glycerolipid biosynthesis > phosphatidylcholine > acyl-CoA:lysophosphatidylcholine acyltransferase

Organism: Triticum aestivum
Source: MapMan bin assignment (PLAZA 5.0)

Genes assigned to this bin (3):
- LOC123127986 (lysophospholipid acyltransferase 2)
- LOC123137641 (lysophospholipid acyltransferase 1)
- LOC123145083 (lysophospholipid acyltransferase 1)

Identifier: 5.2.5.6
Parent bin: Lipid metabolism > glycerolipid biosynthesis > phosphatidylcholine
